# Pantothenate and CoA biosynthesis - Veillonella nakazawae
KEGG pathway vnk00770
Organism: Veillonella nakazawae (Prokaryotes > Bacteria > other Bacillota > Veillonella)
Derived from the reference map by orthology, which does not show that the pathway is active here.
Only part of this genome's gene assignments is listed here.
Class: Metabolism > Metabolism of cofactors and vitamins

[Coenzyme A biosynthesis, pantothenate => CoA (module M00120, complete in this genome)]
Step 1: Pantothenate => D-4'-Phosphopantothenate. ATP + Pantothenate <=> ADP + D-4'-Phosphopantothenate (R03018, EC 2.7.1.33). Catalysed by type III pantothenate kinase: coaX (VEIT17_13090).
Step 2: D-4'-Phosphopantothenate => (R)-4'-Phosphopantothenoyl-L-cysteine. CTP + D-4'-Phosphopantothenate + L-Cysteine <=> CMP + Diphosphate + (R)-4'-Phosphopantothenoyl-L-cysteine (R04231, EC 6.3.2.5). Catalysed by phosphopantothenoylcysteine decarboxylase / phosphopantothenate---cysteine ligase: VEIT17_09840.
Step 3: (R)-4'-Phosphopantothenoyl-L-cysteine => Pantetheine 4'-phosphate. (R)-4'-Phosphopantothenoyl-L-cysteine <=> Pantetheine 4'-phosphate + CO2 (R03269, EC 4.1.1.36). Catalysed by phosphopantothenoylcysteine decarboxylase / phosphopantothenate---cysteine ligase: VEIT17_09840.
Step 4: Pantetheine 4'-phosphate <=> Dephospho-CoA. ATP + Pantetheine 4'-phosphate <=> Diphosphate + Dephospho-CoA (R03035, EC 2.7.7.3). Catalysed by pantetheine-phosphate adenylyltransferase: coaD (VEIT17_09920).
Step 5: Dephospho-CoA => CoA. ATP + Dephospho-CoA <=> ADP + CoA (R00130, EC 2.7.1.24). Catalysed by dephospho-CoA kinase: coaE (VEIT17_10490).

[Further reactions]
L-Valine <=> 3-Methyl-2-oxobutanoic acid. L-Valine + 2-Oxoglutarate <=> 3-Methyl-2-oxobutanoic acid + L-Glutamate (R01214, EC 2.6.1.42). Catalysed by branched-chain amino acid aminotransferase: ilvE (VEIT17_10840).
3-Aminopropanal => beta-Alanine. 3-Aminopropanal + NAD+ + H2O <=> beta-Alanine + NADH + H+ (R00904, EC 1.2.1.3). Catalysed by aldehyde dehydrogenase (NAD+): VEIT17_13600.
Pantetheine 4'-phosphate <=> Dephospho-CoA. Dephospho-CoA + H2O <=> Pantetheine 4'-phosphate + AMP (R03036, EC 3.6.1.9). Catalysed by nucleoside triphosphate diphosphatase: VEIT17_04570.
CoA + Apo-[acyl-carrier protein] => Acyl-carrier protein + Adenosine 3',5'-bisphosphate. CoA + Apo-[acyl-carrier protein] <=> Adenosine 3',5'-bisphosphate + Acyl-carrier protein (R01625, EC 2.7.8.7). Catalysed by holo-[acyl-carrier protein] synthase: acpS (VEIT17_07870).
Pyruvate => (S)-2-Acetolactate. (S)-2-Acetolactate + CO2 <=> 2 Pyruvate (R00226, EC 2.2.1.6). Catalysed by acetolactate synthase I/II/III large subunit: VEIT17_05010, ilvB (VEIT17_14080); acetolactate synthase I/III small subunit: VEIT17_05020, VEIT17_14070.
(S)-2-Acetolactate => (R)-2,3-Dihydroxy-3-methylbutanoate. (R)-2,3-Dihydroxy-3-methylbutanoate + NADP+ <=> (S)-2-Acetolactate + NADPH + H+ (R04439, EC 1.1.1.86). Catalysed by ketol-acid reductoisomerase: ilvC (VEIT17_14050).
(R)-2,3-Dihydroxy-3-methylbutanoate => 3-Methyl-2-oxobutanoic acid. (R)-2,3-Dihydroxy-3-methylbutanoate <=> 3-Methyl-2-oxobutanoic acid + H2O (R04441, EC 4.2.1.9). Catalysed by dihydroxy-acid dehydratase: ilvD (VEIT17_14100).
5,6-Dihydrouracil => 3-Ureidopropionate. 5,6-Dihydrouracil + H2O <=> 3-Ureidopropionate (R02269, EC 3.5.2.2). Catalysed by dihydropyrimidinase: VEIT17_05520.
3-Ureidopropionate => beta-Alanine. 3-Ureidopropionate + H2O <=> beta-Alanine + CO2 + Ammonia (R00905, EC 3.5.1.6). Catalysed by beta-ureidopropionase / N-carbamoyl-L-amino-acid hydrolase: VEIT17_01520.
Pantetheine => Pantetheine 4'-phosphate. ATP + Pantetheine <=> ADP + Pantetheine 4'-phosphate (R02971, EC 2.7.1.33). Catalysed by type III pantothenate kinase: coaX.
N-((R)-Pantothenoyl)-L-cysteine => (R)-4'-Phosphopantothenoyl-L-cysteine. ATP + N-((R)-Pantothenoyl)-L-cysteine <=> ADP + (R)-4'-Phosphopantothenoyl-L-cysteine (R04391, EC 2.7.1.33). Catalysed by type III pantothenate kinase: coaX.

[Modules complete in this genome]
Valine/isoleucine biosynthesis, pyruvate => valine / 2-oxobutanoate => isoleucine (M00019)
Coenzyme A biosynthesis, pantothenate => CoA (M00120)
